Adenosylcobalamin biosynthesis in Derxia gummosa DSM 723

Class: Cofactor biosynthesis. Proteins placed by automatic annotation (unreviewed entries).

Sub-pathway: adenosylcobalamin from cob(II)yrinate a,c-diamide
Step 2 of 7: corrinoid adenosyltransferase (EC 2.5.1.17). Genes: cobO (A0A8B6X2N0)
  2 cob(II)yrinate a,c diamide + reduced [electron-transfer flavoprotein] + 2 ATP = 2 adenosylcob(III)yrinate a,c-diamide + 2 triphosphate + oxidized [electron-transfer flavoprotein] + 3 H(+) [RHEA:11528]
  2 cob(II)alamin + reduced [electron-transfer flavoprotein] + 2 ATP = 2 adenosylcob(III)alamin + 2 triphosphate + oxidized [electron-transfer flavoprotein] + 3 H(+) [RHEA:28671]
Step 5 of 7: adenosylcobinamide-phosphate guanylyltransferase (EC 2.7.7.62); adenosylcobinamide kinase (EC 2.7.1.156). Genes: A0A8B6X2V0
  adenosylcob(III)inamide phosphate + GTP + H(+) = adenosylcob(III)inamide-GDP + diphosphate [RHEA:22712]
  adenosylcob(III)inamide + ATP = adenosylcob(III)inamide phosphate + ADP + H(+) [RHEA:15769]
  adenosylcob(III)inamide + GTP = adenosylcob(III)inamide phosphate + GDP + H(+) [RHEA:15765]
Step 7 of 7: adenosylcobinamide-GDP ribazoletransferase (EC 2.7.8.26). Genes: cobS (A0A8B6X2G7)
  alpha-ribazole + adenosylcob(III)inamide-GDP = adenosylcob(III)alamin + GMP + H(+) [RHEA:16049]
  alpha-ribazole 5'-phosphate + adenosylcob(III)inamide-GDP = adenosylcob(III)alamin 5'-phosphate + GMP + H(+) [RHEA:23560]

Not placed at a step:
Other members. Genes: cobD (A0A8B6X257), cobQ (A0A8B6X2M6)
